Pathway: RNA polymerase - Anaeromyxobacter paludicola
KEGG pathway apau03020
Organism: Anaeromyxobacter paludicola (Prokaryotes > Bacteria > Myxococcota > Anaeromyxobacter)
Derived from the reference map by orthology, which does not show that the pathway is active here.
Class: Genetic Information Processing > Transcription

Genes:
* rpoB (AMPC_08760): DNA-directed RNA polymerase subunit beta [K03043; EC 2.7.7.6]
* rpoC (AMPC_08750): DNA-directed RNA polymerase subunit beta' [K03046; EC 2.7.7.6]
* rpoA (AMPC_06370): DNA-directed RNA polymerase subunit alpha [K03040; EC 2.7.7.6]
* AMPC_20160: hypothetical protein [K03060; EC 2.7.7.6]
